# Cell wall organisation > pectin > rhamnogalacturonan I > biosynthesis > rhamnosyltransferase

Organism: Malus domestica
Source: MapMan bin assignment (PLAZA 5.0)

Genes assigned to this bin (6):
- MD00G1080900
- MD06G1206100
- MD09G1075800
- MD14G1217000
- MD16G1067800
- MD17G1066500

Identifier: 21.3.2.1.1
Parent bin: Cell wall organisation > pectin > rhamnogalacturonan I > biosynthesis
